Pathway: Phenylalanine, tyrosine and tryptophan biosynthesis - Clostridium saccharolyticum WM1
KEGG pathway csh00400
Organism: Clostridium saccharolyticum WM1 (Prokaryotes > Bacteria > Clostridia > Lacrimispora)
The steps and any description are KEGG's general ones. This genome's genes are matched to them by orthology.
Class: Metabolism > Amino acid metabolism

Tryptophan biosynthesis, chorismate => tryptophan (module M00023, complete in this genome)
1. Chorismate => Anthranilate. Chorismate + Ammonia <=> Anthranilate + Pyruvate + H2O (R00985, EC 4.1.3.27). Catalysed by anthranilate synthase component I: Closa_3620; anthranilate synthase component II: Closa_3621. Alternatively: Chorismate + L-Glutamine <=> Anthranilate + Pyruvate + L-Glutamate (R00986, EC 4.1.3.27). Catalysed by anthranilate synthase component I: Closa_3620; anthranilate synthase component II: Closa_3621.
2. Anthranilate <=> N-(5-Phospho-D-ribosyl)anthranilate. N-(5-Phospho-D-ribosyl)anthranilate + Diphosphate <=> Anthranilate + 5-Phospho-alpha-D-ribose 1-diphosphate (R01073, EC 2.4.2.18). Catalysed by anthranilate phosphoribosyltransferase: Closa_3622.
3. N-(5-Phospho-D-ribosyl)anthranilate <=> 1-(2-Carboxyphenylamino)-1-deoxy-D-ribulose 5-phosphate (R03509, EC 5.3.1.24). Catalysed by phosphoribosylanthranilate isomerase: Closa_3624.
4. 1-(2-Carboxyphenylamino)-1-deoxy-D-ribulose 5-phosphate <=> Indoleglycerol phosphate. 1-(2-Carboxyphenylamino)-1-deoxy-D-ribulose 5-phosphate <=> Indoleglycerol phosphate + CO2 + H2O (R03508, EC 4.1.1.48). Catalysed by indole-3-glycerol phosphate synthase: Closa_3623.
5. Indoleglycerol phosphate <=> L-Tryptophan. L-Serine + Indoleglycerol phosphate <=> L-Tryptophan + D-Glyceraldehyde 3-phosphate + H2O (R02722, EC 4.2.1.20). Catalysed by tryptophan synthase alpha chain: Closa_2560, Closa_3626; tryptophan synthase beta chain: Closa_3625.

Shikimate pathway, phosphoenolpyruvate + erythrose-4P => chorismate (module M00022, partly present)
1. Phosphoenolpyruvate + D-Erythrose 4-phosphate => 2-Dehydro-3-deoxy-D-arabino-heptonate 7-phosphate. Phosphoenolpyruvate + D-Erythrose 4-phosphate + H2O <=> 2-Dehydro-3-deoxy-D-arabino-heptonate 7-phosphate + Orthophosphate (R01826, EC 2.5.1.54). Catalysed by 3-deoxy-7-phosphoheptulonate synthase: Closa_3371; 3-deoxy-7-phosphoheptulonate synthase: Closa_1664.
2. 2-Dehydro-3-deoxy-D-arabino-heptonate 7-phosphate => 3-Dehydroquinate. 2-Dehydro-3-deoxy-D-arabino-heptonate 7-phosphate <=> 3-Dehydroquinate + Orthophosphate (R03083, EC 4.2.3.4). Catalysed by 3-dehydroquinate synthase: Closa_2031.
3. 3-Dehydroquinate <=> 3-Dehydroshikimate. 3-Dehydroquinate <=> 3-Dehydroshikimate + H2O (R03084, EC 4.2.1.10). Catalysed by 3-dehydroquinate dehydratase II: Closa_2332.
4. 3-Dehydroshikimate <=> Shikimate. Reaction R02413. No gene is listed for this step.
5. Shikimate => Shikimate 3-phosphate. ATP + Shikimate <=> ADP + Shikimate 3-phosphate (R02412, EC 2.7.1.71). Catalysed by shikimate kinase: Closa_0087, Closa_2586.
6. Shikimate 3-phosphate <=> 5-O-(1-Carboxyvinyl)-3-phosphoshikimate. Phosphoenolpyruvate + Shikimate 3-phosphate <=> Orthophosphate + 5-O-(1-Carboxyvinyl)-3-phosphoshikimate (R03460, EC 2.5.1.19). Catalysed by 3-phosphoshikimate 1-carboxyvinyltransferase: Closa_1662.
7. 5-O-(1-Carboxyvinyl)-3-phosphoshikimate => Chorismate. 5-O-(1-Carboxyvinyl)-3-phosphoshikimate <=> Chorismate + Orthophosphate (R01714, EC 4.2.3.5). Catalysed by chorismate synthase: Closa_3893.

Phenylalanine biosynthesis, chorismate => phenylpyruvate => phenylalanine (module M00024, partly present)
1. Chorismate <=> Prephenate (R01715, EC 5.4.99.5). Catalysed by chorismate mutase: Closa_0616; chorismate mutase / prephenate dehydratase: Closa_0449.
2. Prephenate => Phenylpyruvate. Prephenate <=> Phenylpyruvate + H2O + CO2 (R01373, EC 4.2.1.51). Catalysed by chorismate mutase / prephenate dehydratase: Closa_0449.
3. Phenylpyruvate <=> L-Phenylalanine. L-Phenylalanine + 2-Oxoglutarate <=> Phenylpyruvate + L-Glutamate (R00694, EC 2.6.1.1, 2.6.1.9). Catalysed by histidinol-phosphate aminotransferase: Closa_1262; aspartate aminotransferase: Closa_1261.

Tyrosine biosynthesis, chorismate => HPP => tyrosine (module M00025, partly present)
1. Chorismate <=> Prephenate. Reaction R01715 (Closa_0616, Closa_0449), as in step 1 of module M00024.
2. Prephenate <=> 3-(4-Hydroxyphenyl)pyruvate. Prephenate + NAD+ <=> 3-(4-Hydroxyphenyl)pyruvate + CO2 + NADH + H+ (R01728, EC 1.3.1.12). Catalysed by prephenate dehydrogenase: Closa_1663.
3. 3-(4-Hydroxyphenyl)pyruvate <=> L-Tyrosine. L-Tyrosine + 2-Oxoglutarate <=> 3-(4-Hydroxyphenyl)pyruvate + L-Glutamate (R00734, EC 2.6.1.1, 2.6.1.9). Catalysed by histidinol-phosphate aminotransferase: Closa_1262; aspartate aminotransferase: Closa_1261.

Further reactions
* L-Arogenate => L-Phenylalanine. L-Arogenate <=> L-Phenylalanine + H2O + CO2 (R00691, EC 4.2.1.51). Catalysed by chorismate mutase / prephenate dehydratase: Closa_0449.
* Indoleglycerol phosphate <=> Indole. Indoleglycerol phosphate <=> Indole + D-Glyceraldehyde 3-phosphate (R02340, EC 4.2.1.20). Catalysed by tryptophan synthase alpha chain: Closa_2560, Closa_3626; tryptophan synthase beta chain: Closa_3625.
* Indole => L-Tryptophan. L-Serine + Indole <=> L-Tryptophan + H2O (R00674, EC 4.2.1.20). Catalysed by tryptophan synthase alpha chain: Closa_2560, Closa_3626; tryptophan synthase beta chain: Closa_3625.

Modules complete in this genome
* Tryptophan biosynthesis, chorismate => tryptophan (M00023)
